Inositol phosphate metabolism - Curtobacterium citreum
KEGG pathway ccit00562
Organism: Curtobacterium citreum (Prokaryotes > Bacteria > Actinomycetota > Curtobacterium)
The steps and any description are KEGG's general ones. This genome's genes are matched to them by orthology.
Class: Metabolism > Carbohydrate metabolism

Reactions:
- 1D-myo-Inositol 3-phosphate => myo-Inositol. 1D-myo-Inositol 3-phosphate + H2O <=> myo-Inositol + Orthophosphate (R01187, EC 3.1.3.25). Catalysed by myo-inositol-1(or 4)-monophosphatase: QPK07_11435, QPK07_13730.
- 1-Phosphatidyl-D-myo-inositol => Inositol 1-phosphate. 1-Phosphatidyl-D-myo-inositol + H2O <=> Inositol 1-phosphate + 1,2-Diacyl-sn-glycerol (R03332, EC 3.1.4.3). Catalysed by phospholipase C: QPK07_00295, QPK07_02655.
- Inositol 1-phosphate => myo-Inositol. Inositol 1-phosphate + H2O <=> myo-Inositol + Orthophosphate (R01185, EC 3.1.3.25). Catalysed by myo-inositol-1(or 4)-monophosphatase: QPK07_11435, QPK07_13730.
- myo-Inositol <=> 2,4,6/3,5-Pentahydroxycyclohexanone. myo-Inositol + NAD+ <=> 2,4,6/3,5-Pentahydroxycyclohexanone + NADH + H+ (R01183, EC 1.1.1.18). Catalysed by myo-inositol 2-dehydrogenase / D-chiro-inositol 1-dehydrogenase: QPK07_04150.
- 2,4,6/3,5-Pentahydroxycyclohexanone <=> 3D-3,5/4-Trihydroxycyclohexane-1,2-dione. 2,4,6/3,5-Pentahydroxycyclohexanone <=> 3D-3,5/4-Trihydroxycyclohexane-1,2-dione + H2O (R02782, EC 4.2.1.44). Catalysed by inosose dehydratase: QPK07_04145.
- 3D-3,5/4-Trihydroxycyclohexane-1,2-dione => 5-Deoxy-D-glucuronate. 3D-3,5/4-Trihydroxycyclohexane-1,2-dione + H2O <=> 5-Deoxy-D-glucuronate (R08603, EC 3.7.1.22). Catalysed by 3D-(3,5/4)-trihydroxycyclohexane-1,2-dione acylhydrolase (decyclizing): iolD (QPK07_04140).
- 5-Deoxy-D-glucuronate <=> 2-Deoxy-5-keto-D-gluconic acid (R08503, EC 5.3.1.30). Catalysed by 5-deoxy-glucuronate isomerase: iolB (QPK07_04135).
- 2-Deoxy-5-keto-D-gluconic acid => 2-Deoxy-5-keto-D-gluconic acid 6-phosphate. 2-Deoxy-5-keto-D-gluconic acid + ATP <=> 2-Deoxy-5-keto-D-gluconic acid 6-phosphate + ADP (R05661, EC 2.7.1.92). Catalysed by 5-dehydro-2-deoxygluconokinase: iolC (QPK07_04120).
- 3-Oxopropanoate => Acetyl-CoA. 3-Oxopropanoate + CoA + NAD+ <=> Acetyl-CoA + CO2 + NADH + H+ (R00705, EC 1.2.1.18, 1.2.1.27). Catalysed by malonate-semialdehyde dehydrogenase (acetylating) / methylmalonate-semialdehyde dehydrogenase: QPK07_04130.
- 3-Oxopropanoate => Acetyl-CoA. 3-Oxopropanoate + CoA + NADP+ <=> Acetyl-CoA + CO2 + NADPH + H+ (R00706, EC 1.2.1.18). Catalysed by malonate-semialdehyde dehydrogenase (acetylating) / methylmalonate-semialdehyde dehydrogenase: QPK07_04130.
- Glycerone phosphate => D-Glyceraldehyde 3-phosphate. D-Glyceraldehyde 3-phosphate <=> Glycerone phosphate (R01015, EC 5.3.1.1). Catalysed by triosephosphate isomerase (TIM): tpiA (QPK07_08880).
- myo-Inositol 4-phosphate => myo-Inositol. myo-Inositol 4-phosphate + H2O <=> myo-Inositol + Orthophosphate (R01186, EC 3.1.3.25). Catalysed by myo-inositol-1(or 4)-monophosphatase: QPK07_11435, QPK07_13730.
- 1D-chiro-Inositol <=> 1-Keto-D-chiro-inositol. 1D-chiro-Inositol + NAD+ <=> 1-Keto-D-chiro-inositol + NADH + H+ (R09951, EC 1.1.1.369). Catalysed by myo-inositol 2-dehydrogenase / D-chiro-inositol 1-dehydrogenase: QPK07_04150.
